Pathway: DNA replication - Gallionella capsiferriformans
KEGG pathway gca03030
Organism: Gallionella capsiferriformans (Prokaryotes > Bacteria > Betaproteobacteria > Gallionella)
Derived from the reference map by orthology, which does not show that the pathway is active here.
Class: Genetic Information Processing > Replication and repair

[Genes]
Galf_1343: DNA polymerase III, epsilon subunit [K02342; EC 2.7.7.7]
Galf_2244: Exonuclease RNase T and DNA polymerase III [K02342; EC 2.7.7.7]
Galf_2631: Exonuclease RNase T and DNA polymerase III [K02342; EC 2.7.7.7]
Galf_2872: DNA polymerase III, epsilon subunit [K02342; EC 2.7.7.7]
Galf_0400: DNA polymerase III, alpha subunit [K02337; EC 2.7.7.7]
Galf_1176: DNA polymerase III, subunits gamma and tau [K02343; EC 2.7.7.7]
Galf_0813: DNA polymerase III, delta prime subunit [K02341; EC 2.7.7.7]
Galf_2876: DNA polymerase III, delta subunit [K02340; EC 2.7.7.7]
Galf_2525: DNA polymerase III chi subunit HolC [K02339; EC 2.7.7.7]
Galf_0002: DNA polymerase III, beta subunit [K02338; EC 2.7.7.7]
Galf_1959: replicative DNA helicase [K02314; EC 5.6.2.3]
Galf_2031: replicative DNA helicase [K02314; EC 5.6.2.3]
Galf_0364: DNA primase [K02316; EC 2.7.7.101]
Galf_0952: single-strand binding protein [K03111]
Galf_2423: single-strand binding protein [K03111]
Galf_1342: Ribonuclease H [K03469; EC 3.1.26.4]
Galf_1779: Ribonuclease H [K03470; EC 3.1.26.4]
Galf_0198: DNA polymerase I [K02335; EC 2.7.7.7]
Galf_1199: DNA ligase, NAD-dependent [K01972; EC 6.5.1.2]
